# Cell wall organisation > hemicellulose > xylan > modification and degradation > xylan O-acetyltransferase (XOAT)

Organism: Medicago truncatula
Source: MapMan bin assignment (PLAZA 5.0)

Genes assigned to this bin (10):
Medtr5g082880, Medtr7g070060, Medtr3g070900, Medtr7g068920, Medtr8g463790, Medtr5g083260, Medtr4g016940, Medtr4g014440, Medtr4g014430, Medtr3g071650

Identifier: 21.2.2.2.2
Parent bin: Cell wall organisation > hemicellulose > xylan > modification and degradation
